Methylglyoxal degradation in Polynucleobacter hirudinilacicola

Class: Secondary metabolite metabolism. Proteins placed by automatic annotation (unreviewed entries).

Sub-pathway: (R)-lactate from methylglyoxal
Step 1 of 2: lactoylglutathione lyase (EC 4.4.1.5). Genes: B6A14_07540 (A0A210RX98)
  (R)-S-lactoylglutathione = methylglyoxal + glutathione [RHEA:19069]
Step 2 of 2: hydroxyacylglutathione hydrolase (EC 3.1.2.6). Genes: gloB (B6A14_08645, A0A210RXV1)
  an S-(2-hydroxyacyl)glutathione + H2O = a 2-hydroxy carboxylate + glutathione + H(+) [RHEA:21864]
